Organism: Paenibacillus typhae. Proteins placed by automatic annotation (unreviewed entries).

Sub-pathway: N(2)-acetyl-L-ornithine from L-glutamate
Step 1 of 4: amino-acid N-acetyltransferase (EC 2.3.1.1); glutamate N-acetyltransferase (EC 2.3.1.35). Genes: argJ (SAMN05216192_108111, A0A1G8NE24)
  L-glutamate + acetyl-CoA = N-acetyl-L-glutamate + CoA + H(+) [RHEA:24292]
  N(2)-acetyl-L-ornithine + L-glutamate = N-acetyl-L-glutamate + L-ornithine [RHEA:15349]
Step 2 of 4: acetylglutamate kinase (EC 2.7.2.8). Genes: argB (SAMN05216192_108112, A0A1G8NE10)
  N-acetyl-L-glutamate + ATP = N-acetyl-L-glutamyl 5-phosphate + ADP [RHEA:14629]
Step 3 of 4: N-acetyl-gamma-glutamyl-phosphate reductase (EC 1.2.1.38). Genes: argC (SAMN05216192_108110, A0A1G8NDT3)
  N-acetyl-L-glutamate 5-semialdehyde + phosphate + NADP(+) = N-acetyl-L-glutamyl 5-phosphate + NADPH + H(+) [RHEA:21588]
Step 4 of 4: acetylornithine transaminase (EC 2.6.1.11). Genes: argD (SAMN05216192_108113, A0A1G8NEE6)
  N(2)-acetyl-L-ornithine + 2-oxoglutarate = N-acetyl-L-glutamate 5-semialdehyde + L-glutamate [RHEA:18049]

Sub-pathway: carbamoyl phosphate from bicarbonate
Step 1 of 1: carbamoyl-phosphate synthase (glutamine-hydrolyzing) (EC 6.3.5.5). Genes: carA (SAMN05216192_12015, A0A1G8V1L4)
  hydrogencarbonate + L-glutamine + 2 ATP + H2O = carbamoyl phosphate + L-glutamate + 2 ADP + phosphate + 2 H(+) [RHEA:18633]
  L-glutamine + H2O = L-glutamate + NH4(+) [RHEA:15889]
Step 1 of 1: carbamoyl-phosphate synthase (glutamine-hydrolyzing) (EC 6.3.5.5); carbamoyl-phosphate synthase (ammonia) (EC 6.3.4.16). Genes: carB (SAMN05216192_12016, A0A1G8V1J1)
  hydrogencarbonate + L-glutamine + 2 ATP + H2O = carbamoyl phosphate + L-glutamate + 2 ADP + phosphate + 2 H(+) [RHEA:18633]
  hydrogencarbonate + NH4(+) + 2 ATP = carbamoyl phosphate + 2 ADP + phosphate + 2 H(+) [RHEA:18029]

Sub-pathway: L-arginine from L-ornithine and carbamoyl phosphate
Step 2 of 3: argininosuccinate synthase (EC 6.3.4.5). Genes: argG (SAMN05216192_108115, A0A1G8NE41)
  L-citrulline + L-aspartate + ATP = 2-(N(omega)-L-arginino)succinate + AMP + diphosphate + H(+) [RHEA:10932]
Step 3 of 3: argininosuccinate lyase (EC 4.3.2.1). Genes: argH (SAMN05216192_108116, A0A1G8NEN3)
  2-(N(omega)-L-arginino)succinate = fumarate + L-arginine [RHEA:24020]

Not placed at a step:
Other members. Genes: argR (SAMN05216192_15127, A0A1G9E5Q9)

Pathway: L-arginine biosynthesis (amino-acid biosynthesis) in Paenibacillus typhae.
